Iron-sulfur cluster biosynthesis in Carboxydocella thermautotrophica

Class: Cofactor biosynthesis. Proteins placed by automatic annotation (unreviewed entries).

Member: cysteine desulfurase (EC 2.8.1.7). Genes: iscS (CFE_0479, A0A2R4MXU8)
  (sulfur carrier)-H + L-cysteine = (sulfur carrier)-SH + L-alanine [RHEA:43892]
